Organism: Micromonospora radicis. Proteins placed by automatic annotation (unreviewed entries).

Member: glutamate--cysteine ligase (EC 6.3.2.2). Genes: egtA (D2L64_00930, A0A418N180)
  L-cysteine + L-glutamate + ATP = gamma-L-glutamyl-L-cysteine + ADP + phosphate + H(+) [RHEA:13285]
Member: L-histidine N(alpha)-methyltransferase (EC 2.1.1.44). Genes: egtD (D2L64_00945, A0A418N0T3)
  L-histidine + 3 S-adenosyl-L-methionine = hercynine + 3 S-adenosyl-L-homocysteine + 3 H(+) [RHEA:38471]
Member: gamma-glutamyl hercynylcysteine S-oxide synthase (EC 1.14.99.50). Genes: egtB (D2L64_00935, A0A418N1J4)
  gamma-L-glutamyl-L-cysteine + hercynine + O2 = gamma-L-glutamyl-hercynylcysteine S-oxide + H2O [RHEA:42672]
Member: gamma-glutamyl hercynylcysteine S-oxide hydrolase (EC 3.5.1.118). Genes: egtC (D2L64_00940, A0A418N196)
  gamma-L-glutamyl-hercynylcysteine S-oxide + H2O = S-(hercyn-2-yl)-L-cysteine S-oxide + L-glutamate [RHEA:42684]

Pathway: ergothioneine biosynthesis (amino-acid biosynthesis) in Micromonospora radicis.
